Organism: Candidatus Formimonas warabiya. Proteins placed by automatic annotation (unreviewed entries).

Sub-pathway: (R)-pantoate from 3-methyl-2-oxobutanoate
Step 1 of 2: 3-methyl-2-oxobutanoate hydroxymethyltransferase (EC 2.1.2.11). Genes: panB (DCMF_00230, A0A3G1KLY7), panB (DCMF_10080, A0A3G1KRJ9), panB (DCMF_14225, A0A3G1KUB0), panB (DCMF_16610, A0A3G1KVD8), panB (DCMF_17375, A0A3G1KVP2), panB (DCMF_18325, A0A3G1KW57), panB (DCMF_26700, A0A3G1KZM9), panB (DCMF_25740, A0A3G1L297)
  (6R)-5,10-methylene-5,6,7,8-tetrahydrofolate + 3-methyl-2-oxobutanoate + H2O = 2-dehydropantoate + (6S)-5,6,7,8-tetrahydrofolate [RHEA:11824]
Step 2 of 2: 2-dehydropantoate 2-reductase (EC 1.1.1.169). Genes: DCMF_17370 (A0A3G1KV27), DCMF_24510 (A0A3G1KYA2)
  (R)-pantoate + NADP(+) = 2-dehydropantoate + NADPH + H(+) [RHEA:16233]

Sub-pathway: beta-alanine from L-aspartate
Step 1 of 1: aspartate 1-decarboxylase (EC 4.1.1.11). Genes: panD (DCMF_21880, A0A3G1L2C1)
  L-aspartate + H(+) = beta-alanine + CO2 [RHEA:19497]

Sub-pathway: (R)-pantothenate from (R)-pantoate and beta-alanine
Step 1 of 1: pantoate--beta-alanine ligase (AMP-forming) (EC 6.3.2.1). Genes: panC (DCMF_21875, A0A3G1KX69)
  (R)-pantoate + beta-alanine + ATP = (R)-pantothenate + AMP + diphosphate + H(+) [RHEA:10912]

Pathway: (R)-pantothenate biosynthesis (cofactor biosynthesis) in Candidatus Formimonas warabiya.
